# AA57G00050 targets

Organism: Aethionema arabicum
Source: PlantRegMap
Method: promoter motif matches that lie in conserved elements or pass the FunTFBS conservation filter

Targets with a functional binding site (FunTFBS) (19):
AA33G00180, AA18G00176, AA46G00190, AA61G00349, AA21G00149, AA18G00193, AA12G00035, AA21G00141, AA139G00014, AA26G00675, AA33G00191, AA53G01333, AA40G00154, AA72G00024, AA27G00211, AA5G00045, AA3165G00002, AA53G00329, AA123G00064

Targets with a motif in a conserved element (113):
AA46G00215, AA31G00658, AA37G00169, AA44G00474, AA53G01329, AA39G00523, AA8G00353, AA31G00539, AA26G00683, AA3G00136, AA65G00020, AA37G00170, AA217G00003, AA40G00322, AA18G00175, AA11G00065, AA46G00216, AA168G00009, AA56G00080, AA79G00013, AA73G00005, AA26G00570, AA26G00535, AA123G00112, AA31G00660,
AA26G00349, AA15G00305, AA54G00150, AA102G00221, AA8G00042, AA32G01045, AA63G00046, AA54G00355, AA32G00490, AA32G00219, AA8G00279, AA29G00022, AA108G00004, AA39G00323, AA208G00002, AA57G00363, AA57G00164, AA37G00109, AA39G00446, AA170G00007, AA31G00209, AA8G00246, AA30G00144, AA44G00556, AA8G00115,
AA4G00062, AA61G00507, AA16G00066, AA39G00255, AA40G00215, AA1G00158, AA7G00118, AA4G00199, AA93G00099, AA44G00695, AA21G00073, AA12G00136, AA12G00043, AA3G00116, AA32G01110, AA66G00016, AA26G00773, AA32G00124, AA67G00016, AA60G00222, AA79G00048, AA21G00270, AA25G00090, AA87G00319, AA218G00006,
AA29G00197, AA26G00706, AA25G00110, AA52G00017, AA81G00069, AA46G00134, AA48G00021, AA6G00240, AA1G00145, AA3G00137, AA44G00150, AA26G00582, AA39G00370, AA53G00673, AA31G00351, AA54G00310, AA32G01196, AA53G01209, AA168G00008, AA12G00177, AA37G00107, AA87G00369, AA37G00015, AA10G00294, AA60G00054,
AA19G00238, AA31G00764, AA14G00037, AA97G00013, AA26G00379, AA18G00230, AA9G00135, AA32G00746, AA32G00973, AA56G00027, AA49G00041, AA39G00111, AA21G00225
